EMBL GEMs Methylocystis parvus OBBP: Nucleotides
Organism: Methylocystis parvus OBBP
3 reactions and 3 genes.
The model file names no subsystems; reactions are grouped by the subsystem or pathway that their identifiers have in BiGG, VMH, KEGG or MetaCyc, so a group may be only a fragment of its pathway.

reaction | equation | compartment | EC | gene rule | PMID
Adenylate kinase (d form) | DAMP + DATP ⇌ 2 DADP | cytosol | - | WP_016917734.1 | -
Adenylate kinase | CMP + CTP ⇌ 2 CDP | cytosol | - | - | -
Sulfate adenylyltransferase | ATP + H+ + Sulfate → Adenosine 5'-phosphosulfate + Diphosphate | cytosol | 2.7.7.4 | WP_016919862.1 and WP_016919863.1 | -